One subsystem of EMBL GEMs Rufibacter ruber CCM 8646, a genome-scale metabolic model of Rufibacter ruber CCM 8646: 9 reactions and 6 genes.
The model file names no subsystems; reactions are grouped by the subsystem or pathway that their identifiers have in BiGG, VMH, KEGG or MetaCyc, so a group may be only a fragment of its pathway.

- L-Arginine + H2O → Urea + L Ornithine in the cytosol. Arginase (EC 3.5.3.1), encoded by WP_066835191.1.
- Carbamoyl phosphate + L Ornithine ⇌ L-Citrulline + H+ + Phosphate in the cytosol. Ornithine carbamoyltransferase (EC 2.1.3.3), no gene assigned.
- (R)-2,3-Dihydroxy-3-methylpentanoate → H2O + R 2 Oxo 3 methylpentanoate in the cytosol. Dihydroxy acid dehydratase  2 3 dihydroxy 3 methylpentanoate, no gene assigned.
- H2O + L-Isoleucine + NAD+ ⇌ H+ + NADH + Ammonium + R 2 Oxo 3 methylpentanoate in the cytosol. Isoleucine dehydrogenase (EC 1.4.1.20, 1.4.1.9), encoded by WP_066830509.1.
- L-Glutamine + 5-[(5-phospho-1-deoxyribulos-1-ylamino)methylideneamino]-1-(5-phosphoribosyl)imidazole-4-carboxamide → 5-Amino-1-(5-Phospho-D-ribosyl)imidazole-4-carboxamide + D-erythro-1-(Imidazol-4-yl)glycerol 3-phosphate + L-Glutamate + 2 H+ in the cytosol. Imidazole glycerol 3 phosphate synthase (EC 2.4.2.-, 4.1.3.-, 4.3.2.), encoded by WP_066835442.1.
- H2O + 4-Imidazolone-5-propanoate → N-Formimidoyl-L-glutamate in the cytosol. Imidazolonepropionase (EC 3.5.2, 3.5.2.7), encoded by WP_066838563.1.
- L-Cysteine + H2O → H+ + Hydrogen sulfide + Ammonium + Pyruvate in the cytosol. Tryptophanase  L cysteine (EC 4.4.1.1, 4.4.1.28, 4.4.1.8), encoded by WP_066829595.1.
- Reduced thioredoxin + L Methionine S oxide → H2O + L-Methionine + Oxidized thioredoxin in the cytosol. L methionine S oxide reductase  trdrd (EC 1.8.4.13, 1.8.4.14), encoded by WP_066829481.1.
- Hydrogen peroxide + L-Methionine → H2O + L Methionine S oxide in the cytosol. L methionine S oxide reductase  H2O2, encoded by WP_066829481.1.

Genes: WP_066835191.1, WP_066835442.1, WP_066830509.1, WP_066838563.1, WP_066829481.1, WP_066829595.1

Subsystem: Amino acids and related molecules